A KEGG organism pathway
Organism: Coxiella-like endosymbiont of Amblyomma americanum (Prokaryotes > Bacteria > other Gammaproteobacteria > unclassified Coxiellaceae)
Derived from the reference map by orthology, which does not show that the pathway is active here.
Only part of this genome's gene assignments is listed here.

Genes:
* B1F76_02305: polyribonucleotide nucleotidyltransferase [K00962; EC 2.7.7.8]
* B1F76_02230: DNA polymerase III subunit alpha [K02337; EC 2.7.7.7]
* B1F76_01845: DNA polymerase III subunit epsilon [K02342; EC 2.7.7.7]
* B1F76_00505: Holliday junction branch migration protein RuvA [K03550]

Name of this pathway: Homologous recombination - Coxiella-like endosymbiont of Amblyomma americanum
KEGG pathway ceq03440
Class: Genetic Information Processing > Replication and repair
